Galactose metabolism in Metarhizium acridum CQMa 102

Class: Carbohydrate metabolism. Proteins placed by automatic annotation (unreviewed entries).

Member: galactokinase (EC 2.7.1.6). Genes: MAC_08302 (E9EEK4)
  alpha-D-galactose + ATP = alpha-D-galactose 1-phosphate + ADP + H(+) [RHEA:13553]
Member: UDP-glucose--hexose-1-phosphate uridylyltransferase (EC 2.7.7.12). Genes: MAC_00005 (E9DRT2)
  alpha-D-galactose 1-phosphate + UDP-alpha-D-glucose = alpha-D-glucose 1-phosphate + UDP-alpha-D-galactose [RHEA:13989]
Member: UDP-glucose 4-epimerase (EC 5.1.3.2). Genes: MAC_02038 (E9DWP0)
  UDP-alpha-D-glucose = UDP-alpha-D-galactose [RHEA:22168]
